One subsystem of 198815.4 (emmamglass/ProbioticsAndWomensHealth), a genome-scale metabolic model of Vibrio superstes: 6 reactions and 10 genes.
The model file names no subsystems; reactions are grouped by the subsystem or pathway that their identifiers have in BiGG, VMH, KEGG or MetaCyc, so a group may be only a fragment of its pathway.
Identifiers like mhc:MARHY3487 are KEGG genes, often of other species, which seem to stand in for this genome's matching genes.

- H+ + 3-Sulfinoalanine -> Hypotaurine + CO2 in the cytosol. 3-Sulfino-L-alanine carboxy-lyase (EC 4.1.1.15, 4.1.1.29), encoded by mhc:MARHY3487 or vsh:BSZ05_17270.
- H+ + L-Cysteate -> CO2 + Taurine in the cytosol. 3-Sulfo-L-Alanine Carboxy-Lyase (Taurine-Forming) (EC 4.1.1.-, 4.1.1.15, 4.1.1.29), encoded by mhc:MARHY3487 or vsh:BSZ05_17270.
- (5-L-Glutamyl)-peptide + Taurine <-> 5-Glutamyl-taurine + Peptide in the cytosol. (5-L-Glutamyl)-Peptide:Taurine 5-Glutamyltransferase (EC 2.3.2.2), encoded by vbr:A6E01_12850 or vbr:A6E01_14875 or vch:VCA0558.
- 2-Oxoglutarate + Taurine <-> Sulfoacetaldehyde + L-Glutamate in the cytosol. Taurine:2-oxoglutarate aminotransferase (EC 2.6.1.55), encoded by vbr:A6E01_10125.
- ATP + Acetate <-> ADP + Acetylphosphate in the cytosol. Acetate Kinase (Ec:2.7.2.1) (EC 2.7.2.15), encoded by vbr:A6E01_15425 or vcy:IX92_04785 or achr:C2U31_11105.
- Phosphate + Acetyl-CoA <-> CoA + Acetylphosphate in the cytosol. Acetyl-Coa:Phosphate Acetyltransferase (EC 2.3.1.8), encoded by vbr:A6E01_03770.

Genes: mhc:MARHY3487, vsh:BSZ05_17270, vbr:A6E01_15425, vcy:IX92_04785, achr:C2U31_11105, vbr:A6E01_12850, vbr:A6E01_14875, vch:VCA0558, vbr:A6E01_03770, vbr:A6E01_10125

Subsystem: Taurine and hypotaurine metabolism